Nkx3-1
Organism: Rattus norvegicus (translated from human by orthology)
Identifier: A6HTG9

Regulation collected from pathway and interaction resources:
1. Dyrk1b inhibits Nkx3-1 [PhosphoSite, RLIMS-P, SIGNOR, Sparser, iPTMnet; PMID 25777618, 31213464, 32943441]
2. Pim1 (Serine/threonine-protein kinase pim-1) acts on Nkx3-1 [PhosphoSite, Sparser, iPTMnet; PMID 18757402, 31213464, 34066036]
3. Csnk2a2 activates Nkx3-1 [ELM, PhosphoSite, SIGNOR, iPTMnet; PMID 16581776, 23129228]
4. A0A0G2JSI8 activates Nkx3-1 [SPIKE, Wang; PMID 8943214]
5. A6J4J4 inhibits Nkx3-1 [PhosphoSite, SIGNOR, iPTMnet; PMID 23890999]
6. Limk2 (LIM domain kinase 2) inhibits Nkx3-1 [SIGNOR, Sparser; PMID 34066036]
7. Prkca activates Nkx3-1 [PhosphoSite, SIGNOR, iPTMnet; PMID 11980664]
8. Pten activates Nkx3-1 [SIGNOR; PMID 31213464]
9. Tal1 activates Nkx3-1 [SPIKE; PMID 20855495]
10. Signalling regulators without a cited paper, each inhibits Nkx3-1: A0A8I6ANV8 [Wang]
11. Signalling regulators without a cited paper, each activates Nkx3-1: A6IA85, Foxa1 [Wang]
12. Nkx3-1 induces transcription of Nkx3-1 [ExTRI, GOA; PMID 15880262, 16270157, 16763719, 16845664, 19263243, 19886863, 20195545, 20716579, 20855495, 21730289, 23368843]
13. A0A0G2JSI8 induces transcription of Nkx3-1 [DoRothEA-A, ExTRI, IntAct, SIGNOR, TRRUST, DoRothEA confidence A; PMID 11238180, 16697957, 17202838, 17303007, 21730289]
14. Gata3 induces transcription of Nkx3-1 [ExTRI, NTNU.Curated; PMID 20855495, 22848398]
15. Tal1 induces transcription of Nkx3-1 [ExTRI, NTNU.Curated, PAZAR, DoRothEA confidence D; PMID 20855495, 22848398]
16. A6HC66 induces transcription of Nkx3-1 [GOA; PMID 21056661]
17. A6KB14 induces transcription of Nkx3-1 [TRRUST, DoRothEA confidence D; PMID 22848398]
18. E2f4 regulates transcription of Nkx3-1 [HTRIdb; PMID 17531812]
19. Erg represses transcription of Nkx3-1 [SIGNOR; PMID 25277175]
20. Ets1 induces transcription of Nkx3-1 [ExTRI, NTNU.Curated, TRRUST, DoRothEA confidence D; PMID 20842667]
21. Lmo1 induces transcription of Nkx3-1 [NTNU.Curated; PMID 22848398]
22. Lyl1 (Protein lyl-1) induces transcription of Nkx3-1 [ExTRI, NTNU.Curated; PMID 22848398]
23. Pitx1 (Pituitary homeobox 1) represses transcription of Nkx3-1 [TRRUST, DoRothEA confidence D; PMID 21425961]
24. Sox4 induces transcription of Nkx3-1 [TRRUST, DoRothEA confidence D; PMID 20019190]
25. Tp53 (Cellular tumor antigen p53) represses transcription of Nkx3-1 [ExTRI, GEREDB, TRRUST, DoRothEA confidence D; PMID 17202838]
26. Binding partners, no direction known: Spdef [BioGRID, HINT, HPRD, Lit-BM-17; PMID 18816836, 11809674]; Top1 [HINT, IntAct; PMID 17234752, 23557481]